Organism: Fragaria vesca
Source: MapMan bin assignment (PLAZA 5.0)

Genes assigned to this bin (1):
- FvH4_6g54210

MapMan bin: RNA processing > organelle machinery > RNA modification > C-to-U RNA editing > PPR-type RNA editing factor activities > RNA editing factor (MEF14)
Identifier: 16.11.3.3.4.12
Parent bin: RNA processing > organelle machinery > RNA modification > C-to-U RNA editing > PPR-type RNA editing factor activities
